# Amino acid metabolism > biosynthesis > aspartate family > aspartate-derived amino acids > methionine > salvage pathway > methylthioribose kinase (MTK)

Organism: Setaria italica
Source: MapMan bin assignment (PLAZA 5.0)

Genes assigned to this bin (1):
- Seita.3G032300

Identifier: 4.1.2.2.6.4.2
Parent bin: Amino acid metabolism > biosynthesis > aspartate family > aspartate-derived amino acids > methionine > salvage pathway
